Organism: Okeania hirsuta. Proteins placed by automatic annotation (unreviewed entries).

Sub-pathway: CoA from (R)-pantothenate
Step 1 of 5: pantothenate kinase (EC 2.7.1.33). Genes: coaX (D5R40_13450, A0A3N6NVY5)
  (R)-pantothenate + ATP = (R)-4'-phosphopantothenate + ADP + H(+) [RHEA:16373]
Step 3 of 5: phosphopantothenoylcysteine decarboxylase (EC 4.1.1.36); phosphopantothenate--cysteine ligase (CTP) (EC 6.3.2.5). Genes: coaBC (D5R40_22310, A0A3N6P4R7)
  N-[(R)-4-phosphopantothenoyl]-L-cysteine + H(+) = (R)-4'-phosphopantetheine + CO2 [RHEA:16793]
  (R)-4'-phosphopantothenate + L-cysteine + CTP = N-[(R)-4-phosphopantothenoyl]-L-cysteine + CMP + diphosphate + H(+) [RHEA:19397]
Step 4 of 5: pantetheine-phosphate adenylyltransferase (EC 2.7.7.3). Genes: coaD (D5R40_18720, A0A3N6PBW7)
  (R)-4'-phosphopantetheine + ATP + H(+) = 3'-dephospho-CoA + diphosphate [RHEA:19801]
Step 5 of 5: dephospho-CoA kinase (EC 2.7.1.24). Genes: coaE (D5R40_22800, A0A3N6PMZ3)
  3'-dephospho-CoA + ATP = ADP + CoA + H(+) [RHEA:18245]

Pathway: coenzyme A biosynthesis (cofactor biosynthesis) in Okeania hirsuta.
